Organism: Chlamydomonas reinhardtii
Source: MapMan bin assignment (MapMan 3, JGI v5.5)

Induced-regulated-responsive-activated (1):
- CHLRE_10g461900v5 (uncharacterized protein)

MapMan bin: minor CHO metabolism > others;hormone metabolism > auxin
Parent bin: minor CHO metabolism > others;hormone metabolism
Child terms with annotated genes: minor CHO metabolism > others;hormone metabolism > auxin > induced-regulated-responsive-activated (1)
